# KEGG_TATD_DNASE_FAMILY_PROTEIN

Organism: Populus trichocarpa
Source: PlantGSEA

TatD DNase family protein

Genes (2):
- Potri.013G073800
- Potri.016G068400
